LPS lipid A biosynthesis in Poritiphilus flavus

Class: Bacterial outer membrane biogenesis. Proteins placed by automatic annotation (unreviewed entries).

Member: UDP-3-O-(3-hydroxymyristoyl)glucosamine N-acyltransferase (EC 2.3.1.191). Genes: lpxD (GTQ38_16450, A0A6L9EFR8)
  a UDP-3-O-[(3R)-3-hydroxyacyl]-alpha-D-glucosamine + a (3R)-hydroxyacyl-[ACP] = a UDP-2-N,3-O-bis[(3R)-3-hydroxyacyl]-alpha-D-glucosamine + holo-[ACP] + H(+) [RHEA:53836]
